Biosynthesis of siderophore group nonribosomal peptides in Methylocystis sp. (strain SC2)
Subsystem of Path2Models BMID000000142642, a genome-scale metabolic model of Methylocystis sp. (strain SC2). It holds 3 reactions and 3 genes.
The model assigns no subsystems; reactions are grouped by the KEGG pathway of their KEGG reaction, so a group may be only a fragment of its pathway. Arrows are two-way because the pipeline did not curate directions.

1. chorismate hydroxymutase (MNXR3070_i), EC 5.4.4.2, 5.4.99.6
   chorismate(2-) ⇌ isochorismate(2-)  (intracellular)
   Genes: BN69_2718

2. Isochorismate pyruvate-hydrolase (MNXR3071_i), EC 3.3.2.1
   H2O + isochorismate(2-) ⇌ 2,3-dihydroxy-2,3-dihydrobenzoate + pyruvate  (intracellular)
   Genes: BN69_2720

3. 2,3-dihydro-2,3-dihydroxybenzoate:NAD+ oxidoreductase (MNXR1542_i), EC 1.3.1.28
   H(+) + NADH(2-) + 2,3-dihydroxybenzoate ⇌ 2,3-dihydroxy-2,3-dihydrobenzoate + NAD(+)  (intracellular)
   Genes: BN69_2721